Oxidoreductases: acting on paired donors, with incorporation or reduction of molecular oxygen. The oxygen incorporated need not be derived from O2 (EC 1.14) in the metabolic network seed_Seed224324_1 of Aquifex aeolicus (strain VF5)

- 2-Octaprenyl-3-methyl-6-methoxy-1,4-benzoquinone ,NADPH2:oxygen oxidoreductase (rxn04139): NADPH + 2-methoxy-5-methyl-6-all-trans-octaprenyl-1,4-benzoquinone + O2 => 3-demethylubiquinol-8 + NADP(+) + H2O [cytoplasm]. EC 1.14.13.-
- R04987 (rxn03394): 2-all-trans-octaprenylphenol + NADPH + H(+) + O2 => 3-(all-trans-octaprenyl)benzene-1,2-diol + NADP(+) + H2O [cytoplasm]. EC 1.14.13.240
